Methanothrix thermoacetophila PT
================================

Carbohydrate-active enzymes of this genome, by CAZy family (locus or protein name [GenBank protein]).
Taxonomy ID: 349307
Lineage: cellular organisms; Archaea; Methanobacteriati; Methanobacteriota; Stenosarchaea group; Methanomicrobia; Methanotrichales; Methanotrichaceae; Methanothrix; Methanothrix thermoacetophila
Glycoside Hydrolases (GH) in 2 proteins; GlycosylTransferases (GT) in 24 proteins

GH15
  Mthe_1503 [ABK15275.1]
GH57
  Mthe_0255 [ABK14052.1]
GT2
  Mthe_0527 [ABK14318.1]
  Mthe_0961 [ABK14749.1]
  Mthe_0964 [ABK14752.1]
  Mthe_0965 [ABK14753.1]
  Mthe_1077 [ABK14860.1]
  Mthe_1259 [ABK15038.1]
  Mthe_1674 [ABK15440.1]
GT3
  Mthe_1552 [ABK15323.1]
GT4
  Mthe_0526 [ABK14317.1]
  Mthe_0797 [ABK14586.1]
  Mthe_1064 [ABK14848.1]
  Mthe_1549 [ABK15320.1]
  Mthe_1551 [ABK15322.1]
  Mthe_1675 [ABK15441.1]
  Mthe_1676 (probable fragment) [ABK15442.1]
  Mthe_1678 [ABK15444.1]
GT4+GT4
  Mthe_1073 [ABK14857.1]
GT20
  Mthe_0799 [ABK14588.1]
GT35
  Mthe_1399 [ABK15174.1]
GT66
  Mthe_1164 [ABK14946.1]
  Mthe_1498 [ABK15270.1]
  Mthe_1548 [ABK15319.1]
GT130
  Mthe_0963 [ABK14751.1]
GTnc
  Mthe_1677 [ABK15443.1]